Organism: Quercus lobata
Source: MapMan bin assignment (PLAZA 5.0)

Genes assigned to this bin (4):
- LOC115976917 (nuclear pore complex protein NUP214-like)
- QL01p007875
- QL01p007891
- QL01p007909

MapMan bin: RNA processing > messenger ribonucleoparticle (mRNP) export > mRNP remodeling > regulatory factor (LNO1)
Identifier: 16.10.3.3
Parent bin: RNA processing > messenger ribonucleoparticle (mRNP) export > mRNP remodeling
